Cell wall biosynthesis in Clostridium phoceensis DSM 100334
Subsystem of AGORA2 Clostridium phoceensis DSM 100334, a genome-scale metabolic model of Clostridium phoceensis DSM 100334, version 2.01. It holds 45 reactions and 20 genes.

reaction | equation | compartment | EC | gene rule | PMID
N-Acetyl-D-glucosamine(anhydrous)N-Acetylmuramyl-tripeptide amidase | N-Acetyl-D-glucosamine(anhydrous)N-Acetylmuramyl-tripeptide + H2O -> L-alanine-D-glutamate-meso-2,6-diaminoheptanedioate + N-Acetyl-D-glucosamine(anhydrous)N-Acetylmuramic acid | cytosol | - | BN1969_RS15040 or BN1969_RS13700 or BN1969_RS14795 | -
N-Acetyl-D-glucosamine(anhydrous)N-Acetylmuramyl-tetrapeptide amidase | N-Acetyl-D-glucosamine(anhydrous)N-Acetylmuramyl-tetrapeptide + H2O -> L-alanine-D-glutamate-meso-2,6-diaminoheptanedioate-D-alanine + N-Acetyl-D-glucosamine(anhydrous)N-Acetylmuramic acid | cytosol | - | BN1969_RS14795 or BN1969_RS15040 or BN1969_RS13700 | -
anhydrous-N-Acetylmuramyl-tripeptide amidase | 1,6-anhydrous-N-Acetylmuramyl-tripeptide + H2O -> L-alanine-D-glutamate-meso-2,6-diaminoheptanedioate + 1,6-anhydrous-N-Acetylmuramate | cytosol | - | BN1969_RS15040 or BN1969_RS13700 or BN1969_RS14795 | -
anhydrous-N-Acetylmuramyl-tetrapeptide amidase | 1,6-anhydrous-N-Acetylmuramyl-tetrapeptide + H2O -> L-alanine-D-glutamate-meso-2,6-diaminoheptanedioate-D-alanine + 1,6-anhydrous-N-Acetylmuramate | cytosol | - | BN1969_RS14795 or BN1969_RS13700 or BN1969_RS15040 | -
CDP-glycerol polyglycerophosphate glycerophosphotransferase | N-Acetyl-beta-D-mannosaminyl-1,4-N-acetyl-D- glucosaminyldiphosphoundecaprenol + 45 CDPglycerol <-> 45 CMP + 45 H+ + Prenol-45n teichoic acid | cytosol | - | - | -
D-alanine-polyphosphoribitol ligase | 45 D-alanine + 45 ATP + Prenol-45n teichoic acid -> 45 AMP + 45 H2O + 45 Diphosphate + Prenol-45n teichoic acid-alanine substituted | cytosol | - | - | -
Teichoic acid D-alanine substituted export | Peptidoglycan polymer (n-1 subunits) + Prenol-45n teichoic acid-alanine substituted <-> glycerol teichoic acid (n=45), linked, D-ala substituted + Undecaprenyl phosphate | cytosol | - | - | -
UDP-N-acetylglucosamine:undecaprenylphosphate N-acetylglucosamine -1-phosphate transferase | UDP-N-acetyl-alpha-D-glucosamine(2-) + Undecaprenyl phosphate -> UMP + Undecaprenyl diphospho N-acetyl-glucosamine | cytosol | 2.7.8.33 | BN1969_RS12730 | -
Minor teichoic acid synthesis (n=30) | H2O + 30 UDP-N-acetyl-D-galactosamine(2-) + 30 UDPglucose <-> minor teichoic acid (acetylgalactosamine glucose phosphate, n=30) + 30 UDP + 30 UMP | cytosol | - | - | -
phospho-N-acetylmuramoyl-pentapeptide-transferase (gamma-glutamate) | UDP-N-acetylmuramoyl-L-alanyl-gamma-D-glutamyl-L-lysyl-D-alanyl-D-alanine + Undecaprenyl phosphate -> Undecaprenyl-diphospho-N-acetylmuramoyl-L-alanyl-gamma-D-glutamyl-L-lysyl-D-alanyl-D-alanine + UMP | cytosol | 2.7.8.13 | BN1969_RS16665 | -
UDP-N-acetylglucosamine-N-acetylmuramyl-(pentapeptide)pyrophosphoryl-undecaprenol N-acetylglucosamine transferase | Undecaprenyl-diphospho-N-acetylmuramoyl-L-alanyl-gamma-D-glutamyl-L-lysyl-D-alanyl-D-alanine + UDP-N-acetyl-alpha-D-glucosamine(2-) -> H+ + Undecaprenyl-diphospho-N-acetylmuramoyl-(N-acetylglucosamine)-L-alanyl-gamma-D-glutamyl-L-lysyl-D-alanyl-D-alanine + UDP | cytosol | 2.4.1.227 | BN1969_RS16655 | -
glutamine synthetase (uaaGgla) | ATP + Ammonium + Undecaprenyl-diphospho-N-acetylmuramoyl-(N-acetylglucosamine)-L-alanyl-gamma-D-glutamyl-L-lysyl-D-alanyl-D-alanine -> ADP + H+ + phosphate + Undecaprenyl-diphospho-N-acetylmuramoyl-(N-acetylglucosamine)-L-alanyl-D-isoglutaminyl-L-lysyl-D-alanyl-D-alanine | cytosol | 6.3.1.2 | BN1969_RS14525 | -
phospho-N-acetylmuramoyl-pentapeptide-transferase (meso-2,6-diaminopimelate) | Undecaprenyl phosphate + UDP-N-acetylmuramoyl-L-alanyl-D-glutamyl-meso-2,6-diaminopimeloyl-D-alanyl-D-alanine -> Undecaprenyl-diphospho-N-acetylmuramoyl-L-alanyl-D-glutamyl-meso-2,6-diaminopimeloyl-D-alanyl-D-alanine + UMP | cytosol | 2.7.8.13 | BN1969_RS16665 | -
UDP-N-acetylglucosamine-N-acetylmuramyl-(pentapeptide)pyrophosphoryl-undecaprenol N-acetylglucosamine transferase | UDP-N-acetyl-alpha-D-glucosamine(2-) + Undecaprenyl-diphospho-N-acetylmuramoyl-L-alanyl-D-glutamyl-meso-2,6-diaminopimeloyl-D-alanyl-D-alanine -> H+ + Undecaprenyl-diphospho-N-acetylmuramoyl-(N-acetylglucosamine)-L-ala-D-glu-meso-2,6-diaminopimeloyl-D-ala-D-ala + UDP | cytosol | 2.4.1.227 | BN1969_RS16655 | -
glutamine synthetase (uaagmda) | ATP + Ammonium + Undecaprenyl-diphospho-N-acetylmuramoyl-(N-acetylglucosamine)-L-ala-D-glu-meso-2,6-diaminopimeloyl-D-ala-D-ala -> ADP + H+ + phosphate + Undecaprenyl-diphospho-N-acetylmuramoyl-(N-acetylglucosamine)-L-alanyl-D-glutaminyl-meso-2,6-diaminopimeloyl-D-alanyl-D-alanine | cytosol | 6.3.1.2 | BN1969_RS14525 | -
Peptidoglycan subunit synthesis | Peptidoglycan polymer (n-1 subunits) + H+ + Undecaprenyl-diphospho-N-acetylmuramoyl-(N-acetylglucosamine)-L-ala-D-glu-meso-2,6-diaminopimeloyl-D-ala-D-ala -> Peptidoglycan polymer (n subunits) + CO2 + Undecaprenyl diphosphate | cytosol | - | BN1969_RS05655 | -
undecaprenyl-diphosphatase | H2O + Undecaprenyl diphosphate -> H+ + phosphate + Undecaprenyl phosphate | cytosol | 3.6.1.27 | - | -
Teichoic acid glucose substituted export | Peptidoglycan polymer (n-1 subunits) + Prenol-45n teichoic acid-glucose substituted <-> glycerol teichoic acid (n=45), linked, glucose substituted + Undecaprenyl phosphate | cytosol | - | - | -
Teichoic acid unsubstituted export | Peptidoglycan polymer (n-1 subunits) + Prenol-45n teichoic acid <-> glycerol teichoic acid (n=45), linked, unsubstituted + Undecaprenyl phosphate | cytosol | - | - | -
Polyglycerol-phosphate alpha-glucosyltransferase | Prenol-45n teichoic acid + 45 UDPglucose <-> 45 H+ + Prenol-45n teichoic acid-glucose substituted + 45 UDP | cytosol | - | - | -
glucosamine-1-phosphate N-acetyltransferase | Acetyl-CoA + D-Glucosamine 1-phosphate -> N-Acetyl-D-glucosamine 1-phosphate + CoA + H+ | cytosol | 2.3.1.157 | BN1969_RS07395 | -
glutamine synthetase (uaaAgld) | ATP + Ammonium + Undecaprenyl-diphospho-N-acetylmuramoyl-(N-acetylglucosamine)-L-alanyl-D-glutamyl-L-lysyl-D-alanyl-D-alanine -> ADP + H+ + phosphate + Undecaprenyl-diphospho-N-acetylmuramoyl-(N-acetylglucosamine)-L-alanyl-D-glutaminyl-L-lysyl-D-alanyl-D-alanine | cytosol | 6.3.1.2 | BN1969_RS14525 | -
murein D,D-carboxypeptidase (murein5px4p) (periplasm) | H2O + two disacharide linked murein units, pentapeptide crosslinked tetrapeptide (A2pm->D-ala) (middle of chain) <-> D-alanine + two disacharide linked murein units, tetrapeptide corsslinked tetrapeptide (A2pm->D-ala) (middle of chain) | cytosol | - | BN1969_RS13865 or BN1969_RS00025 or BN1969_RS04245 or BN1969_RS02645 or BN1969_RS01615 | -
murein D,D-carboxypeptidase (murein5p4p) (periplasm) | H2O + two linked disacharide pentapeptide and tetrapeptide murein units (uncrosslinked, middle of chain) <-> D-alanine + two linked disacharide tetrapeptide murein units (uncrosslinked, middle of chain) | cytosol | - | BN1969_RS13865 or BN1969_RS00025 or BN1969_RS01615 or BN1969_RS02645 or BN1969_RS04245 | -
Stearoyl-lipoteichoic acid synthesis n=24 unlinked D-alanine substituted | 24 D-alanine + 24 ATP + Stearoyllipoteichoic acid (n=24), linked, unsubstituted -> 24 AMP + 24 H2O + 24 Diphosphate + Stearoyllipoteichoic acid (n=24), linked, D-alanine substituted | cytosol | - | - | -
murein D,D-endopeptidase (murein4px4p) (periplasm) | H2O + two disacharide linked murein units, tetrapeptide corsslinked tetrapeptide (A2pm->D-ala) (middle of chain) <-> two linked disacharide tetrapeptide murein units (uncrosslinked, middle of chain) | cytosol | - | BN1969_RS01615 or BN1969_RS02645 or BN1969_RS04245 or BN1969_RS00025 or BN1969_RS13865 | -
murein D,D-endopeptidase (murein4px4px4p) (periplasm) | H2O + three disacharide linked murein units (tetrapeptide crosslinked tetrapeptide (A2pm->D-ala) & tetrapeptide corsslinked tetrapepti... <Preview truncated at 128 characters> <-> three disacharide linked murein units (tetrapeptide crosslinked tetrapeptide (A2pm->D-ala), one uncrosslinked tetrapaptide) (mid... <Preview truncated at 128 characters> | cytosol | - | BN1969_RS00025 or BN1969_RS01615 or BN1969_RS02645 or BN1969_RS04245 or BN1969_RS13865 | -
phosphoglucosamine mutase | D-Glucosamine 1-phosphate <-> D-Glucosamine 6-phosphate | cytosol | 5.4.2.10 | BN1969_RS02430 or BN1969_RS13985 | -
Stearoyl-UDP-glucosyltransferase monoglucosyl | 1,2-Diacyl-sn-glycerol (dioctadecanoyl, n-C18:0) + UDPglucose -> H+ + Monoglucosyl-1,2 distearoylglycerol + UDP | cytosol | - | - | -
Stearoyl-UDP-glucosyltransferase diglucosyl | Monoglucosyl-1,2 distearoylglycerol + UDPglucose -> Diglucosyl-1,2 distearoylglycerol + H+ + UDP | cytosol | - | - | -
stearoyl-lipoteichoic acid synthesis (n=24), linked, unsubstituted | 24 CDPglycerol + Diglucosyl-1,2 distearoylglycerol <-> 24 CMP + 24 H+ + Stearoyllipoteichoic acid (n=24), linked, unsubstituted | cytosol | 2.7.8.12 | - | -
Stearoyl-lipoteichoic acsd synthesis n=24 linked glucose substituted | Stearoyllipoteichoic acid (n=24), linked, unsubstituted + 24 UDPglucose <-> 24 H+ + Stearoyllipoteichoic acid (n=24), linked, glucose substituted + 24 UDP | cytosol | - | - | -
stearoyl-lipoteichoic acid synthesis (n=24), linked, N-acetylglucosamine substituted | Stearoyllipoteichoic acid (n=24), linked, unsubstituted + 24 UDP-N-acetyl-alpha-D-glucosamine(2-) <-> 24 H+ + Stearoyllipoteichoic acid (n=24), linked, N-acetyl-D-glucosamine + 24 UDP | cytosol | 2.7.8.- | BN1969_RS12730 | -
myristoyl-lipoteichoic acid synthesis (n=24), linked, N-acetylglucosamine substituted | Myristoyllipoteichoic acid (n=24), linked, unsubstituted + 24 UDP-N-acetyl-alpha-D-glucosamine(2-) <-> 24 H+ + Myristoyllipoteichoic acid (n=24), linked, N-acetyl-D-glucosamine + 24 UDP | cytosol | 2.7.8.- | BN1969_RS12730 | -
palmitoyl-lipoteichoic acid synthesis (n=24), linked, N-acetylglucosamine substituted | Palmitoyllipoteichoic acid (n=24), linked, unsubstituted + 24 UDP-N-acetyl-alpha-D-glucosamine(2-) <-> 24 H+ + Palmitoyllipoteichoic acid (n=24), linked, N-acetyl-D-glucosamine + 24 UDP | cytosol | 2.7.8.- | BN1969_RS12730 | -
anteisopentadecanoyl-lipoteichoic acid synthesis (n=24), linked, N-acetylglucosamine substituted | Anteisopentadecanoyllipoteichoic acid (n=24), linked, unsubstituted + 24 UDP-N-acetyl-alpha-D-glucosamine(2-) <-> Anteisopentadecanoyllipoteichoic acid (n=24), linked, N-acetyl-D-glucosamine + 24 H+ + 24 UDP | cytosol | 2.7.8.- | BN1969_RS12730 | -
isotetradecanoyl-lipoteichoic acid synthesis (n=24), linked, N-acetylglucosamine substituted | Isotetradecanoyllipoteichoic acid (n=24), linked, unsubstituted + 24 UDP-N-acetyl-alpha-D-glucosamine(2-) <-> 24 H+ + Isotetradecanoyllipoteichoic acid (n=24), linked, N-acetyl-D-glucosamine + 24 UDP | cytosol | 2.7.8.- | BN1969_RS12730 | -
isopentadecanoyl-lipoteichoic acid synthesis (n=24), linked, N-acetylglucosamine substituted | Isopentadecanoyllipoteichoic acid (n=24), linked, unsubstituted + 24 UDP-N-acetyl-alpha-D-glucosamine(2-) <-> 24 H+ + Isopentadecanoyllipoteichoic acid (n=24), linked, N-acetyl-D-glucosamine + 24 UDP | cytosol | 2.7.8.- | BN1969_RS12730 | -
isohexadecanoyl-lipoteichoic acid synthesis (n=24), linked, N-acetylglucosamine substituted | Isohexadecanoyllipoteichoic acid (n=24), linked, unsubstituted + 24 UDP-N-acetyl-alpha-D-glucosamine(2-) <-> 24 H+ + Isohexadecanoyllipoteichoic acid (n=24), linked, N-acetyl-D-glucosamine + 24 UDP | cytosol | 2.7.8.- | BN1969_RS12730 | -
UDP-N-acetylmuramoyl-L-alanyl-D-glutamyl-L-lysine:alanyl-D-alanine | D-Alanyl-D-alanine + ATP + UDP-N-acetylmuramoyl-L-alanyl-gamma-D-glutamyl-L-lysine <-> ADP + H+ + phosphate + UDP-N-acetylmuramoyl-L-alanyl-gamma-D-glutamyl-L-lysyl-D-alanyl-D-alanine | cytosol | - | BN1969_RS12820 | -
UDP-N-acetylenolpyruvoylglucosamine reductase | H+ + NADPH + UDP-N-acetyl-3-O-(1-carboxyvinyl)-D-glucosamine -> NADP+ + UDP-N-acetylmuramate | cytosol | 1.1.1.158 | BN1969_RS12485 | -
UDP-N-acetylmuramoyl-L-alanine synthetase | L-alanine + ATP + UDP-N-acetylmuramate -> ADP + H+ + phosphate + UDP-N-acetylmuramoyl-L-alanine | cytosol | 6.3.2.8 | - | -
UDP-N-acetylmuramoyl-L-alanyl-D-glutamate synthetase | ATP + D-Glutamate + UDP-N-acetylmuramoyl-L-alanine -> ADP + H+ + phosphate + UDP-N-acetylmuramoyl-L-alanyl-D-glutamate | cytosol | 6.3.2.9 | BN1969_RS12740 | -
UDP-N-acetylmuramoyl-L-alanyl-D-glutamyl-meso-2,6-diaminopimelate synthetase | meso-2,6-Diaminoheptanedioate + ATP + UDP-N-acetylmuramoyl-L-alanyl-D-glutamate -> ADP + H+ + phosphate + UDP-N-acetylmuramoyl-L-alanyl-D-gamma-glutamyl-meso-2,6-diaminopimelate | cytosol | 6.3.2.13 | BN1969_RS16670 | -
UDP-N-acetylmuramoyl-L-alanyl-D-glutamyl-meso-2,6-diaminopimeloyl-D-alanyl-D-alanine synthetase | D-Alanyl-D-alanine + ATP + UDP-N-acetylmuramoyl-L-alanyl-D-gamma-glutamyl-meso-2,6-diaminopimelate -> ADP + H+ + phosphate + UDP-N-acetylmuramoyl-L-alanyl-D-glutamyl-meso-2,6-diaminopimeloyl-D-alanyl-D-alanine | cytosol | 6.3.2.15 | BN1969_RS12820 | -